One subsystem of AGORA2 Eggerthella lenta AB12n2, a genome-scale metabolic model of Eggerthella lenta AB12n2, version 2.01: 5 reactions and 22 genes.

- D-Arabinonate <-> 2-Dehydro-3-deoxy-D-xylonate + H2O in the cytosol. D-Arabinonate hydro-lyase, encoded by Eggerthella_lenta_AB12n2.CDS.3327 or Eggerthella_lenta_AB12n2.CDS.3327_CDS.
- L-arabinitol + NADP+ <-> L-arabinose + H+ + NADPH in the cytosol. L-arabinitol:NADP oxidoreductase (EC 1.1.1.21), encoded by Eggerthella_lenta_AB12n2.CDS.732 or Eggerthella_lenta_AB12n2.CDS.732_CDS.
- Undecaprenyl phosphate + UDP-D-galactose(2-) <-> alpha-D-Galactosyl-diphosphoundecaprenol + UMP in the cytosol. UDP galactose:undecaprenyl-phosphate galactose phosphotransferase, encoded by Eggerthella_lenta_AB12n2.CDS.2858_CDS or Eggerthella_lenta_AB12n2.CDS.125 or Eggerthella_lenta_AB12n2.CDS.125_CDS or Eggerthella_lenta_AB12n2.CDS.141 or Eggerthella_lenta_AB12n2.CDS.1568_CDS or Eggerthella_lenta_AB12n2.CDS.560_CDS or Eggerthella_lenta_AB12n2.CDS.2676 or Eggerthella_lenta_AB12n2.CDS.2858 or Eggerthella_lenta_AB12n2.CDS.141_CDS or Eggerthella_lenta_AB12n2.CDS.560 or Eggerthella_lenta_AB12n2.CDS.1568 or Eggerthella_lenta_AB12n2.CDS.2676_CDS.
- H2O + 2 NAD+ + UDPglucose <-> 3 H+ + 2 NADH + UDP-D-glucuronate in the cytosol. UDPglucoseNAD+ oxidoreductase (EC 1.1.1.22), encoded by Eggerthella_lenta_AB12n2.CDS.2678 or Eggerthella_lenta_AB12n2.CDS.2678_CDS or Eggerthella_lenta_AB12n2.CDS.1549 or Eggerthella_lenta_AB12n2.CDS.1549_CDS.
- aldehydo-D-xylose <-> D-xylulose in the cytosol. xylose isomerase (EC 5.3.1.5), encoded by Eggerthella_lenta_AB12n2.CDS.3395_CDS or Eggerthella_lenta_AB12n2.CDS.3395.

Subsystem: Pentose and glucuronate interconversions